# Cysteine and methionine metabolism - Crinalium epipsammum
KEGG pathway cep00270
Organism: Crinalium epipsammum (Prokaryotes > Bacteria > Cyanobacteriota > Crinalium)
Projected from a reference pathway through KEGG orthologs, so not all of it need apply to this organism.
Class: Metabolism > Amino acid metabolism

[Cysteine biosynthesis, serine => cysteine (module M00021, complete in this genome)]
1. L-Serine <=> O-Acetyl-L-serine. L-Serine + Acetyl-CoA <=> O-Acetyl-L-serine + CoA (R00586, EC 2.3.1.30). Catalysed by serine O-acetyltransferase: Cri9333_3621.
2. O-Acetyl-L-serine + Hydrogen sulfide => L-Cysteine. O-Acetyl-L-serine + Hydrogen sulfide <=> L-Cysteine + Acetate (R00897, EC 2.5.1.47). Catalysed by cysteine synthase: Cri9333_4370, Cri9333_1780.

[Methionine biosynthesis, aspartate => homoserine => methionine (module M00017, partly present)]
1. L-Aspartate => 4-Phospho-L-aspartate. ATP + L-Aspartate <=> ADP + 4-Phospho-L-aspartate (R00480, EC 2.7.2.4). Catalysed by aspartate kinase: Cri9333_1096.
2. 4-Phospho-L-aspartate => L-Aspartate 4-semialdehyde. L-Aspartate 4-semialdehyde + Orthophosphate + NADP+ <=> 4-Phospho-L-aspartate + NADPH + H+ (R02291, EC 1.2.1.11). Catalysed by aspartate-semialdehyde dehydrogenase: Cri9333_3952.
3. L-Aspartate 4-semialdehyde <=> L-Homoserine. L-Homoserine + NAD+ <=> L-Aspartate 4-semialdehyde + NADH + H+ (R01773, EC 1.1.1.3). Catalysed by homoserine dehydrogenase: Cri9333_3052. Alternatively: L-Homoserine + NADP+ <=> L-Aspartate 4-semialdehyde + NADPH + H+ (R01775, EC 1.1.1.3). Catalysed by homoserine dehydrogenase: Cri9333_3052.
4. L-Homoserine <=> O-Succinyl-L-homoserine. Reaction R01777. No gene is listed for this step.
5. O-Succinyl-L-homoserine => L-Cystathionine. O-Succinyl-L-homoserine + L-Cysteine <=> L-Cystathionine + Succinate (R03260, EC 2.5.1.48). Catalysed by cystathionine gamma-synthase: Cri9333_3849.
6. From the product of step 3: L-Homoserine => O-Phospho-L-homoserine. ATP + L-Homoserine <=> ADP + O-Phospho-L-homoserine (R01771, EC 2.7.1.39). Catalysed by homoserine kinase: Cri9333_1469.
7. O-Phospho-L-homoserine => L-Cystathionine. Reaction R13363. No gene is listed for this step.
8. L-Cystathionine => L-Homocysteine. Reaction R01286. No gene is listed for this step.
9. L-Homocysteine => L-Methionine. 5-Methyltetrahydrofolate + L-Homocysteine <=> Tetrahydrofolate + L-Methionine (R00946, EC 2.1.1.13). Catalysed by 5-methyltetrahydrofolate--homocysteine methyltransferase: Cri9333_0042.

[Methionine degradation (module M00035, partly present)]
1. L-Methionine => S-Adenosyl-L-methionine. Orthophosphate + Diphosphate + S-Adenosyl-L-methionine <=> ATP + L-Methionine + H2O (R00177, EC 2.5.1.6). Catalysed by S-adenosylmethionine synthetase: Cri9333_2273.
2. S-Adenosyl-L-methionine => S-Adenosyl-L-homocysteine. S-Adenosyl-L-methionine + DNA cytosine <=> S-Adenosyl-L-homocysteine + 5-Methylcytosine in DNA (R04858, EC 2.1.1.37). Catalysed by DNA (cytosine-5)-methyltransferase 1: Cri9333_4579, Cri9333_1489, Cri9333_2278, Cri9333_3880, Cri9333_2554.
3. S-Adenosyl-L-homocysteine => L-Homocysteine. S-Adenosyl-L-homocysteine + H2O <=> Adenosine + L-Homocysteine (R00192, EC 3.13.2.1). Catalysed by adenosylhomocysteinase: Cri9333_1067.
4. L-Serine + L-Homocysteine => L-Cystathionine. Reaction R01290. No gene is listed for this step.

[Further reactions]
* S-Adenosyl-L-methionine => S-Adenosylmethioninamine. S-Adenosyl-L-methionine + H+ <=> S-Adenosylmethioninamine + CO2 (R00178, EC 4.1.1.50). Catalysed by S-adenosylmethionine decarboxylase: Cri9333_4303.
* S-Adenosylmethioninamine => 5'-Methylthioadenosine. S-Adenosylmethioninamine + Putrescine <=> 5'-Methylthioadenosine + Spermidine (R01920, EC 2.5.1.16). Catalysed by spermidine synthase: Cri9333_4306.
* 5'-Methylthioadenosine => S-Methyl-5-thio-D-ribose 1-phosphate. 5'-Methylthioadenosine + Orthophosphate <=> Adenine + S-Methyl-5-thio-D-ribose 1-phosphate (R01402, EC 2.4.2.28). Catalysed by 5'-methylthioadenosine phosphorylase: Cri9333_3385; purine-nucleoside/S-methyl-5'-thioadenosine phosphorylase / adenosine deaminase: Cri9333_0906.
* S-Methyl-5-thio-D-ribose 1-phosphate <=> S-Methyl-5-thio-D-ribulose 1-phosphate (R04420, EC 5.3.1.23). Catalysed by methylthioribose-1-phosphate isomerase: Cri9333_0233.
* L-Aspartate 4-semialdehyde => L-Homocysteine. Hydrogen sulfide + L-Aspartate 4-semialdehyde + 2 Reduced ferredoxin + 2 H+ <=> L-Homocysteine + H2O + 2 Oxidized ferredoxin (R12505, EC 2.8.1.16). Catalysed by L-aspartate semialdehyde sulfurtransferase: Cri9333_1242; L-aspartate semialdehyde sulfurtransferase ferredoxin: Cri9333_2122.
* O-Acetyl-L-homoserine => L-Homocysteine. O-Acetyl-L-homoserine + Thiosulfate + Thioredoxin + H+ <=> L-Homocysteine + Sulfite + Thioredoxin disulfide + Acetate (R02026). Catalysed by cystathionine gamma-synthase: Cri9333_3849.
* O-Acetyl-L-homoserine => L-Cystathionine. O-Acetyl-L-homoserine + L-Cysteine <=> L-Cystathionine + Acetate (R03217, EC 2.5.1.48). Catalysed by cystathionine gamma-synthase: Cri9333_3849.
* O-Succinyl-L-homoserine => 2-Oxobutanoate. O-Succinyl-L-homoserine + H2O <=> 2-Oxobutanoate + Succinate + Ammonia (R00999, EC 2.5.1.48). Catalysed by cystathionine gamma-synthase: Cri9333_3849.
* 2-Oxobutanoate <=> (S)-2-Aminobutanoate. (S)-2-Aminobutanoate + 2-Oxoglutarate <=> 2-Oxobutanoate + L-Glutamate (R10991, EC 2.6.1.42). Catalysed by branched-chain amino acid aminotransferase: Cri9333_3337.
* gamma-L-Glutamyl-L-2-aminobutyrate => Ophthalmate. ATP + gamma-L-Glutamyl-L-2-aminobutyrate + Glycine <=> ADP + Orthophosphate + Ophthalmate (R10994, EC 6.3.2.3). Catalysed by glutathione synthase: Cri9333_2563.
* O-Succinyl-L-homoserine => L-Homocysteine. O-Succinyl-L-homoserine + Hydrogen sulfide <=> L-Homocysteine + Succinate (R01288, EC 2.5.1.48). Catalysed by cystathionine gamma-synthase: Cri9333_3849.
* 3-Sulfino-L-alanine => 3-Sulfinylpyruvate. 3-Sulfino-L-alanine + 2-Oxoglutarate <=> 3-Sulfinylpyruvate + L-Glutamate (R02619, EC 2.6.1.1). Catalysed by aspartate aminotransferase: Cri9333_0088.
* Mercaptopyruvate => 3-Mercaptolactate. 3-Mercaptolactate + NAD+ <=> Mercaptopyruvate + NADH + H+ (R03104, EC 1.1.1.27). Catalysed by L-lactate dehydrogenase: Cri9333_2988.
* Mercaptopyruvate => Pyruvate. Mercaptopyruvate + Thioredoxin <=> Hydrogen sulfide + Pyruvate + Thioredoxin disulfide (R03105, EC 2.8.1.2). Catalysed by thiosulfate/3-mercaptopyruvate sulfurtransferase: Cri9333_1255.
* L-Cysteine <=> Mercaptopyruvate. L-Cysteine + 2-Oxoglutarate <=> Mercaptopyruvate + Glutamate (R00896, EC 2.6.1.1). Catalysed by aspartate aminotransferase: Cri9333_0088.
* L-Cysteate <=> 3-Sulfopyruvate. L-Cysteate + 2-Oxoglutarate <=> 3-Sulfopyruvate + L-Glutamate (R02433, EC 2.6.1.1). Catalysed by aspartate aminotransferase: Cri9333_0088.
* 3-Phosphonooxypyruvate <=> 3-Phospho-D-glycerate. 3-Phospho-D-glycerate + NAD+ <=> 3-Phosphonooxypyruvate + NADH + H+ (R01513, EC 1.1.1.95). Catalysed by D-3-phosphoglycerate dehydrogenase / 2-oxoglutarate reductase: Cri9333_1821.
* O-Phospho-L-serine => L-Cysteine. O-Phospho-L-serine + Hydrogen sulfide <=> L-Cysteine + Orthophosphate (R07274, EC 2.5.1.47). Catalysed by cysteine synthase: Cri9333_4370, Cri9333_1780.
* L-Methionine S-oxide => L-Methionine. L-Methionine + Thioredoxin disulfide + H2O <=> L-Methionine S-oxide + Thioredoxin (R02025, EC 1.8.4.14). Catalysed by L-methionine (R)-S-oxide reductase: Cri9333_1800.

[Modules complete in this genome]
* Cysteine biosynthesis, serine => cysteine (M00021)
